A KEGG organism pathway
Organism: Desulfobacula toluolica (Prokaryotes > Bacteria > Thermodesulfobacteriota > Desulfobacula)
Genes are placed on KEGG's reference pathway by orthology. The organism may not use every step.

[Reaction sequence 1]
(1) D-Fructose 6-phosphate => D-Glucosamine 6-phosphate. L-Glutamine + D-Fructose 6-phosphate <=> L-Glutamate + D-Glucosamine 6-phosphate (R00768, EC 2.6.1.16). Catalysed by glutamine---fructose-6-phosphate transaminase (isomerizing): glmS (TOL2_C13230).
(2) D-Glucosamine 6-phosphate <=> alpha-D-Glucosamine 1-phosphate. alpha-D-Glucosamine 1-phosphate <=> D-Glucosamine 6-phosphate (R02060, EC 5.4.2.10). Catalysed by phosphoglucosamine mutase: glmM (TOL2_C21630).
(3) alpha-D-Glucosamine 1-phosphate => N-Acetyl-alpha-D-glucosamine 1-phosphate. Acetyl-CoA + alpha-D-Glucosamine 1-phosphate <=> CoA + N-Acetyl-alpha-D-glucosamine 1-phosphate (R05332, EC 2.3.1.157). Catalysed by bifunctional UDP-N-acetylglucosamine pyrophosphorylase / glucosamine-1-phosphate N-acetyltransferase: TOL2_C21640.
(4) N-Acetyl-alpha-D-glucosamine 1-phosphate => UDP-N-acetyl-alpha-D-glucosamine. UTP + N-Acetyl-alpha-D-glucosamine 1-phosphate <=> Diphosphate + UDP-N-acetyl-alpha-D-glucosamine (R00416, EC 2.7.7.23). Catalysed by bifunctional UDP-N-acetylglucosamine pyrophosphorylase / glucosamine-1-phosphate N-acetyltransferase: TOL2_C21640; UDP-N-acetylglucosamine pyrophosphorylase: TOL2_C19730.
(5) UDP-N-acetyl-alpha-D-glucosamine => UDP-N-acetyl-3-(1-carboxyvinyl)-D-glucosamine. Phosphoenolpyruvate + UDP-N-acetyl-alpha-D-glucosamine <=> UDP-N-acetyl-3-(1-carboxyvinyl)-D-glucosamine + Orthophosphate (R00660, EC 2.5.1.7). Catalysed by UDP-N-acetylglucosamine 1-carboxyvinyltransferase: murA (TOL2_C24300).
(6) UDP-N-acetyl-3-(1-carboxyvinyl)-D-glucosamine => UDP-N-acetylmuramate. UDP-N-acetylmuramate + NAD+ <=> UDP-N-acetyl-3-(1-carboxyvinyl)-D-glucosamine + NADH + H+ (R03191, EC 1.3.1.98). Catalysed by UDP-N-acetylmuramate dehydrogenase: murB (TOL2_C12080). Alternatively: UDP-N-acetylmuramate + NADP+ <=> UDP-N-acetyl-3-(1-carboxyvinyl)-D-glucosamine + NADPH + H+ (R03192, EC 1.3.1.98). Catalysed by UDP-N-acetylmuramate dehydrogenase: murB.

[Reaction sequence 2]
(1) UDP-glucose <=> UDP-alpha-D-galactose (R00291, EC 5.1.3.2). Catalysed by UDP-glucose 4-epimerase: TOL2_C08210, galE (TOL2_C12360), TOL2_C21490, TOL2_C35200.
(2) UDP-alpha-D-galactose <=> UDP-alpha-D-galactofuranose (R00505, EC 5.4.99.9). Catalysed by UDP-galactopyranose mutase: rfbD (TOL2_C21390).

[Reaction sequence 3 (genes listed for only part of it)]
(1) alpha-D-Glucose => alpha-D-Glucose 6-phosphate. Reaction R01786 or R02189. No gene is listed for this step.
(2) alpha-D-Glucose 6-phosphate <=> D-Glucose 1-phosphate. D-Glucose 1-phosphate <=> alpha-D-Glucose 6-phosphate (R00959, EC 5.4.2.2). Catalysed by phosphomannomutase / phosphoglucomutase: pgm (TOL2_C03070).
(3) D-Glucose 1-phosphate <=> UDP-glucose. UTP + D-Glucose 1-phosphate <=> Diphosphate + UDP-glucose (R00289, EC 2.7.7.9). Catalysed by UTP--glucose-1-phosphate uridylyltransferase: galU (TOL2_C05520).

[Reaction sequence 4 (genes listed for only part of it)]
(1) D-Mannose => D-Mannose 6-phosphate. Reaction R01326. No gene is listed for this step.
(2) D-Mannose 6-phosphate <=> D-Mannose 1-phosphate (R01818, EC 5.4.2.8). Catalysed by phosphomannomutase / phosphoglucomutase: pgm.
(3) D-Mannose 1-phosphate <=> GDP-mannose. GTP + D-Mannose 1-phosphate <=> Diphosphate + GDP-mannose (R00885, EC 2.7.7.13). Catalysed by mannose-1-phosphate guanylyltransferase: TOL2_C35140; mannose-1-phosphate guanylyltransferase: manC (TOL2_C21220).

[Further reactions]
UDP-glucuronate <=> UDP-D-galacturonate (R01385, EC 5.1.3.6). Catalysed by UDP-glucuronate 4-epimerase: capI (TOL2_C23400).
Chitobiose => N-Acetyl-D-glucosamine. Chitobiose + H2O <=> 2 N-Acetyl-D-glucosamine (R00022, EC 3.2.1.52). Catalysed by beta-N-acetylhexosaminidase: nagZ (TOL2_C25050).
alpha-D-Glucose 6-phosphate <=> beta-D-Fructose 6-phosphate (R02740, EC 5.3.1.9). Catalysed by glucose-6-phosphate isomerase: pgi (TOL2_C21650).
alpha-D-Glucose 6-phosphate <=> D-Fructose 6-phosphate (R13199, EC 5.3.1.9). Catalysed by glucose-6-phosphate isomerase: pgi.
UDP-glucose => UDP-6-sulfoquinovose. UDP-glucose + Sulfite <=> UDP-6-sulfoquinovose + H2O (R05775, EC 3.13.1.1). Catalysed by UDP-sulfoquinovose synthase: TOL2_C08220.
UDP-L-arabinose <=> UDP-L-arabinofuranose (R09009, EC 5.4.99.9). Catalysed by UDP-galactopyranose mutase: rfbD.
D-Mannose => D-Mannose 6-phosphate. Protein N(pi)-phospho-L-histidine + D-Mannose <=> Protein histidine + D-Mannose 6-phosphate (R02630, EC 2.7.1.191). Catalysed by mannose PTS system EIIA component: TOL2_C22050.
GDP-mannose => GDP-D-mannuronate. GDP-mannose + H2O + 2 NAD+ <=> GDP-D-mannuronate + 2 NADH + 2 H+ (R00880, EC 1.1.1.132). Catalysed by GDP-mannose 6-dehydrogenase: algD (TOL2_C36540).

This pathway is Amino sugar and nucleotide sugar metabolism - Desulfobacula toluolica.
KEGG pathway dto00520
Class: Metabolism > Glycan biosynthesis and metabolism

[Modules complete in this genome]
UDP-GlcNAc biosynthesis, prokaryotes, Fru-6P => UDP-GlcNAc (M00909)
UDP-MurNAc biosynthesis, Fru-6P => UDP-MurNAc (M00995)
UDP-Galf biosynthesis, UDP-Glc => UDP-Galf (M01004)
